Ribosome 50S subunit in Fretibacterium fastidiosum SGP1

Genome GCF_000210715.1 (Synergistota); 33 of 33 orthologous groups present.

- RplA, Ribosomal protein L1 (COG0081): SY1_RS01975 (WP_015556009.1, 234 aa)
- RplB, Ribosomal protein L2 (COG0090): SY1_RS04440 (WP_015556316.1, 275 aa)
- RplC, Ribosomal protein L3 (COG0087): SY1_RS04455 (WP_015556319.1, 207 aa)
- RplD, Ribosomal protein L4 (COG0088): SY1_RS04450 (WP_015556318.1, 207 aa)
- RplE, Ribosomal protein L5 (COG0094): SY1_RS04395 (WP_015556308.1, 181 aa)
- RplF, Ribosomal protein L6P/L9E (COG0097): SY1_RS04380 (WP_208872827.1, 179 aa)
- RplI, Ribosomal protein L9 (COG0359): SY1_RS11325 (WP_015557098.1, 150 aa)
- RplJ, Ribosomal protein L10 (COG0244): SY1_RS01980 (WP_015556010.1, 176 aa)
- RplK, Ribosomal protein L11 (COG0080): SY1_RS01970 (WP_015556008.1, 141 aa)
- RplL, Ribosomal protein L7/L12 (COG0222): SY1_RS01985 (WP_015556011.1, 127 aa)
- RplM, Ribosomal protein L13 (COG0102): SY1_RS09070 (WP_015556842.1, 143 aa)
- RplN, Ribosomal protein L14 (COG0093): SY1_RS04405 (WP_015556310.1, 122 aa)
- RplO, Ribosomal protein L15 (COG0200): SY1_RS04360 (WP_015556303.1, 148 aa)
- RplP, Ribosomal protein L16/L10AE (COG0197): SY1_RS04420 (WP_015556313.1, 141 aa)
- RplQ, Ribosomal protein L17 (COG0203): SY1_RS04310 (WP_208872815.1, 119 aa)
- RplR, Ribosomal protein L18 (COG0256): SY1_RS04375 (WP_208872825.1, 121 aa)
- RplS, Ribosomal protein L19 (COG0335): SY1_RS06500 (WP_208873131.1, 117 aa)
- RplT, Ribosomal protein L20 (COG0292): SY1_RS09970 (WP_015556948.1, 117 aa)
- RplU, Ribosomal protein L21 (COG0261): SY1_RS00085 (WP_015555775.1, 103 aa)
- RplV, Ribosomal protein L22 (COG0091): SY1_RS04430 (WP_015556314.1, 114 aa)
- RplW, Ribosomal protein L23 (COG0089): SY1_RS04445 (WP_015556317.1, 98 aa)
- RplX, Ribosomal protein L24 (COG0198): SY1_RS04400 (WP_243440709.1, 108 aa)
- RplY, Ribosomal protein L25 (general stress protein Ctc) (COG1825): SY1_RS00230 (WP_015555787.1, 216 aa)
- RpmA, Ribosomal protein L27 (COG0211): SY1_RS00075 (WP_015555774.1, 95 aa)
- RpmB, Ribosomal protein L28 (COG0227): SY1_RS07260 (WP_208873267.1, 71 aa)
- RpmC, Ribosomal protein L29 (COG0255): SY1_RS04415 (WP_015556312.1, 71 aa)
- RpmD, Ribosomal protein L30/L7E (COG1841): SY1_RS04365 (WP_015556304.1, 60 aa)
- RpmE, Ribosomal protein L31 (COG0254): SY1_RS07050 (WP_015556617.1, 75 aa)
- RpmF, Ribosomal protein L32 (COG0333): SY1_RS06665 (WP_015556570.1, 66 aa)
- RpmG, Ribosomal protein L33 (COG0267): SY1_RS01950 (WP_015556006.1, 49 aa)
- RpmH, Ribosomal protein L34 (COG0230): SY1_RS07565 (WP_208873312.1, 46 aa)
- RpmI, Ribosomal protein L35 (COG0291): SY1_RS09975 (WP_015556949.1, 66 aa)
- RpmJ, Ribosomal protein L36 (COG0257): SY1_RS04330 (WP_208872819.1, 41 aa)
